Tetrahydrofolate biosynthesis in Prevotella nigrescens CC14M

Class: Cofactor biosynthesis. Proteins placed by automatic annotation (unreviewed entries).

Sub-pathway: 2-amino-4-hydroxy-6-hydroxymethyl-7,8-dihydropteridine diphosphate from 7,8-dihydroneopterin triphosphate
Step 3 of 4: dihydroneopterin aldolase (EC 4.1.2.25). Genes: HMPREF1173_02158 (V8CI42)
  7,8-dihydroneopterin = 6-hydroxymethyl-7,8-dihydropterin + glycolaldehyde [RHEA:10540]

Sub-pathway: 5,6,7,8-tetrahydrofolate from 7,8-dihydrofolate
Step 1 of 1: dihydrofolate reductase (EC 1.5.1.3). Genes: HMPREF1173_00866 (V8CPR4)
  (6S)-5,6,7,8-tetrahydrofolate + NADP(+) = 7,8-dihydrofolate + NADPH + H(+) [RHEA:15009]

Not placed at a step:
Other members. Genes: HMPREF1173_02347 (V8CGX9), HMPREF1173_02071 (V8CIZ9)
